Organism: Paraconexibacter algicola. Proteins placed by automatic annotation (unreviewed entries).

Member: phosphoenolpyruvate guanylyltransferase (EC 2.7.7.105). Genes: cofC (C7Y72_18410, A0A2T4UDM4)
  phosphoenolpyruvate + GTP + H(+) = enolpyruvoyl-2-diphospho-5'-guanosine + diphosphate [RHEA:30519]

Pathway: coenzyme F420 biosynthesis (cofactor biosynthesis) in Paraconexibacter algicola.
